# Pyrimidine metabolism - Shinella sumterensis
KEGG pathway ssum00240
Organism: Shinella sumterensis (Prokaryotes > Bacteria > Alphaproteobacteria > Shinella)
The steps and any description are KEGG's general ones. This genome's genes are matched to them by orthology.
Class: Metabolism > Nucleotide metabolism

## Pyrimidine degradation, uracil => beta-alanine, thymine => 3-aminoisobutanoate (module M00046, complete in this genome)
Step 1: Uracil <=> 5,6-Dihydrouracil. 5,6-Dihydrouracil + NAD+ <=> Uracil + NADH + H+ (R00977, EC 1.3.1.1). Catalysed by dihydropyrimidine dehydrogenase (NAD+) subunit PreT: Q9314_15625; dihydropyrimidine dehydrogenase (NAD+) subunit PreA: preA (Q9314_15620).
Step 2: 5,6-Dihydrouracil <=> 3-Ureidopropionate. 5,6-Dihydrouracil + H2O <=> 3-Ureidopropionate (R02269, EC 3.5.2.2). Catalysed by dihydropyrimidinase: hydA (Q9314_15590).
Step 3: 3-Ureidopropionate => beta-Alanine. 3-Ureidopropionate + H2O <=> beta-Alanine + CO2 + Ammonia (R00905, EC 3.5.1.6). Catalysed by beta-ureidopropionase / N-carbamoyl-L-amino-acid hydrolase: Q9314_15600, Q9314_17100, Q9314_24065.
Step 4: New starting compound: Thymine <=> (R)-5,6-Dihydrothymine. (R)-5,6-Dihydrothymine + NAD+ <=> Thymine + NADH + H+ (R11026, EC 1.3.1.1). Catalysed by dihydropyrimidine dehydrogenase (NAD+) subunit PreT: Q9314_15625; dihydropyrimidine dehydrogenase (NAD+) subunit PreA: preA.
Step 5: (R)-5,6-Dihydrothymine <=> (R)-3-Ureidoisobutyrate. (R)-5,6-Dihydrothymine + H2O <=> (R)-3-Ureidoisobutyrate (R03055, EC 3.5.2.2). Catalysed by dihydropyrimidinase: hydA.
Step 6: (R)-3-Ureidoisobutyrate => (R)-3-Amino-2-methylpropanoate. (R)-3-Ureidoisobutyrate + H2O <=> (R)-3-Amino-2-methylpropanoate + CO2 + Ammonia (R04666, EC 3.5.1.6). Catalysed by beta-ureidopropionase / N-carbamoyl-L-amino-acid hydrolase: Q9314_15600, Q9314_17100, Q9314_24065.

## Pyrimidine deoxyribonucleotide biosynthesis, UDP => dTTP (module M00938, complete in this genome)
Step 1: UDP => dUDP. dUDP + Thioredoxin disulfide + H2O <=> Thioredoxin + UDP (R02018, EC 1.17.4.1). Catalysed by ribonucleoside-diphosphate reductase alpha chain: Q9314_00855, nrdE (Q9314_06145); ribonucleoside-diphosphate reductase beta chain: nrdF (Q9314_06140).
Step 2: dUDP <=> dUTP. ATP + dUDP <=> ADP + dUTP (R02331, EC 2.7.4.6). Catalysed by nucleoside-diphosphate kinase: ndk (Q9314_04320).
Step 3: dUTP => dUMP. dUTP + H2O <=> dUMP + Diphosphate (R02100, EC 3.6.1.23). Catalysed by dUTP diphosphatase: dut (Q9314_09455).
Step 4: dUMP => dTMP. dUMP + 5,10-Methylenetetrahydrofolate <=> Dihydrofolate + dTMP (R02101, EC 2.1.1.45). Catalysed by thymidylate synthase: Q9314_17690.
Step 5: dTMP => dTDP. ATP + dTMP <=> ADP + dTDP (R02094, EC 2.7.4.9). Catalysed by dTMP kinase: tmk (Q9314_01065).
Step 6: dTDP <=> dTTP. ATP + dTDP <=> ADP + dTTP (R02093, EC 2.7.4.6). Catalysed by nucleoside-diphosphate kinase: ndk.

## Pyrimidine ribonucleotide biosynthesis, UMP => UDP/UTP,CDP/CTP (module M00052, complete in this genome)
Step 1: UMP <=> UDP. ATP + UMP <=> ADP + UDP (R00158, EC 2.7.4.22). Catalysed by uridylate kinase: pyrH (Q9314_01890).
Step 2: UDP <=> UTP. ATP + UDP <=> ADP + UTP (R00156, EC 2.7.4.6). Catalysed by nucleoside-diphosphate kinase: ndk.
Step 3: UTP => CTP. ATP + UTP + Ammonia <=> ADP + Orthophosphate + CTP (R00571, EC 6.3.4.2). Catalysed by CTP synthase: Q9314_00480. Alternatively: ATP + UTP + L-Glutamine + H2O <=> ADP + Orthophosphate + CTP + L-Glutamate (R00573, EC 6.3.4.2). Catalysed by CTP synthase: Q9314_00480.
Step 4: CTP <=> CDP. ATP + CDP <=> ADP + CTP (R00570, EC 2.7.4.6). Catalysed by nucleoside-diphosphate kinase: ndk.

## Deoxyribonucleotide biosynthesis, ADP/GDP/CDP/UDP => dATP/dGTP/dCTP/dUTP (module M00053, complete in this genome)
Step 1: ADP => dADP. dADP + Thioredoxin disulfide + H2O <=> Thioredoxin + ADP (R02017, EC 1.17.4.1). Catalysed by ribonucleoside-diphosphate reductase alpha chain: Q9314_00855, nrdE; ribonucleoside-diphosphate reductase beta chain: nrdF.
Step 2: dADP => dATP. ATP + dADP <=> ADP + dATP (R01137, EC 2.7.4.6). Catalysed by nucleoside-diphosphate kinase: ndk.
Step 3: New starting compound: GDP => dGDP. dGDP + Thioredoxin disulfide + H2O <=> GDP + Thioredoxin (R02019, EC 1.17.4.1). Catalysed by ribonucleoside-diphosphate reductase alpha chain: Q9314_00855, nrdE; ribonucleoside-diphosphate reductase beta chain: nrdF.
Step 4: dGDP => dGTP. ATP + dGDP <=> ADP + dGTP (R01857, EC 2.7.4.6). Catalysed by nucleoside-diphosphate kinase: ndk.
Step 5: New starting compound: CDP => dCDP. dCDP + Thioredoxin disulfide + H2O <=> Thioredoxin + CDP (R02024, EC 1.17.4.1). Catalysed by ribonucleoside-diphosphate reductase alpha chain: Q9314_00855, nrdE; ribonucleoside-diphosphate reductase beta chain: nrdF.
Step 6: dCDP <=> dCTP. ATP + dCDP <=> ADP + dCTP (R02326, EC 2.7.4.6). Catalysed by nucleoside-diphosphate kinase: ndk.
Step 7: New starting compound: UDP => dUDP. Reaction R02018 (Q9314_00855, nrdE, nrdF), as in step 1 of module M00938.
Step 8: dUDP <=> dUTP. Reaction R02331 (ndk), as in step 2 of module M00938.

## De novo pyrimidine biosynthesis, glutamine (+ PRPP) => UMP (module M00051, partly present)
Step 1: L-Glutamine => Carbamoyl phosphate. 2 ATP + L-Glutamine + HCO3- + H2O <=> 2 ADP + Orthophosphate + L-Glutamate + Carbamoyl phosphate (R00575, EC 6.3.5.5). Catalysed by carbamoyl-phosphate synthase large subunit: carB (Q9314_16705); carbamoyl-phosphate synthase small subunit: carA (Q9314_16745).
Step 2: Carbamoyl phosphate => N-Carbamoyl-L-aspartate. Carbamoyl phosphate + L-Aspartate <=> Orthophosphate + N-Carbamoyl-L-aspartate (R01397, EC 2.1.3.2). Catalysed by aspartate carbamoyltransferase catalytic subunit: Q9314_03495.
Step 3: N-Carbamoyl-L-aspartate <=> (S)-Dihydroorotate. (S)-Dihydroorotate + H2O <=> N-Carbamoyl-L-aspartate (R01993, EC 3.5.2.3). Catalysed by dihydroorotase: Q9314_03500, pyrC (Q9314_09805).
Step 4: (S)-Dihydroorotate <=> Orotate. (S)-Dihydroorotate + Quinone <=> Orotate + Hydroquinone (R01868, EC 1.3.5.2). Catalysed by dihydroorotate dehydrogenase: Q9314_08420.
Step 5: Orotate + 5-Phospho-alpha-D-ribose 1-diphosphate <=> Orotidine 5'-phosphate. Orotidine 5'-phosphate + Diphosphate <=> Orotate + 5-Phospho-alpha-D-ribose 1-diphosphate (R01870, EC 2.4.2.10). Catalysed by orotate phosphoribosyltransferase: Q9314_08715.
Step 6: Orotidine 5'-phosphate => UMP. Orotidine 5'-phosphate <=> UMP + CO2 (R00965, EC 4.1.1.23). Catalysed by orotidine-5'-phosphate decarboxylase: pyrF (Q9314_09520).

## Further reactions
Uracil => (Z)-3-Ureidoacrylate peracid. Uracil + Reduced FMN + Oxygen <=> (Z)-3-Ureidoacrylate peracid + FMN (R09936, EC 1.14.99.46). Catalysed by flavin reductase: Q9314_24750.
Uracil => UMP. UMP + Diphosphate <=> Uracil + 5-Phospho-alpha-D-ribose 1-diphosphate (R00966, EC 2.4.2.9). Catalysed by uracil phosphoribosyltransferase: upp (Q9314_09980).
UMP => Uridine. UMP + H2O <=> Uridine + Orthophosphate (R00963, EC 3.1.3.5). Catalysed by 5'/3'-nucleotidase: surE (Q9314_02100); 5'-nucleotidase / UDP-sugar diphosphatase: Q9314_14750.
Uracil <=> Pseudouridine 5'-phosphate. Uracil + D-Ribose 5-phosphate <=> Pseudouridine 5'-phosphate + H2O (R01055, EC 4.2.1.70). Catalysed by pseudouridylate synthase: Q9314_18800.
dUMP => dUDP. ATP + dUMP <=> ADP + dUDP (R02098, EC 2.7.4.9). Catalysed by dTMP kinase: tmk.
dUMP => Deoxyuridine. dUMP + H2O <=> Deoxyuridine + Orthophosphate (R02102, EC 3.1.3.5, 3.1.3.89). Catalysed by 5'/3'-nucleotidase: surE; 5'-nucleotidase: Q9314_04640; 5'-nucleotidase / UDP-sugar diphosphatase: Q9314_14750.
Deoxyuridine => dUMP. ATP + Deoxyuridine <=> ADP + dUMP (R02099, EC 2.7.1.21). Catalysed by thymidine kinase: Q9314_16170.
Deoxyuridine <=> Uracil. Deoxyuridine + Orthophosphate <=> Uracil + 2-Deoxy-D-ribose 1-phosphate (R02484, EC 2.4.2.4). Catalysed by thymidine phosphorylase: Q9314_27930.
dTMP => Thymidine. dTMP + H2O <=> Thymidine + Orthophosphate (R01569, EC 3.1.3.5, 3.1.3.89). Catalysed by 5'/3'-nucleotidase: surE; 5'-nucleotidase: Q9314_04640; 5'-nucleotidase / UDP-sugar diphosphatase: Q9314_14750.
Thymidine => dTMP. ATP + Thymidine <=> ADP + dTMP (R01567, EC 2.7.1.21). Catalysed by thymidine kinase: Q9314_16170.
Thymidine <=> Thymine + 2-Deoxy-D-ribose 1-phosphate. Thymidine + Orthophosphate <=> Thymine + 2-Deoxy-D-ribose 1-phosphate (R01570, EC 2.4.2.4). Catalysed by thymidine phosphorylase: Q9314_27930.
dTTP => dTMP. dTTP + H2O <=> dTMP + Diphosphate (R11323, EC 3.6.1.9, 3.6.1.-). Catalysed by nucleoside triphosphate diphosphatase: mazG (Q9314_00635); nucleoside triphosphate pyrophosphatase: Q9314_08265, Q9314_10595.
UTP => UMP. UTP + H2O <=> UMP + Diphosphate (R00662, EC 3.6.1.9, 3.6.1.-). Catalysed by nucleoside triphosphate diphosphatase: mazG; nucleoside triphosphate pyrophosphatase: Q9314_08265, Q9314_10595.
CTP => CMP. CTP + H2O <=> CMP + Diphosphate (R00515, EC 3.6.1.9, 3.6.1.-). Catalysed by nucleoside triphosphate diphosphatase: mazG; nucleoside triphosphate pyrophosphatase: Q9314_08265, Q9314_10595.
Cytosine => Uracil. Cytosine + H2O <=> Uracil + Ammonia (R00974, EC 3.5.4.1). Catalysed by cytosine/creatinine deaminase: Q9314_22825.
CMP => Cytidine. CMP + H2O <=> Cytidine + Orthophosphate (R00511, EC 3.1.3.5). Catalysed by 5'/3'-nucleotidase: surE; 5'-nucleotidase / UDP-sugar diphosphatase: Q9314_14750.
CMP <=> CDP. ATP + CMP <=> ADP + CDP (R00512, EC 2.7.4.25). Catalysed by CMP/dCMP kinase: cmk (Q9314_07935).
dCMP => Deoxycytidine. dCMP + H2O <=> Deoxycytidine + Orthophosphate (R01664, EC 3.1.3.5, 3.1.3.89). Catalysed by 5'/3'-nucleotidase: surE; 5'-nucleotidase: Q9314_04640; 5'-nucleotidase / UDP-sugar diphosphatase: Q9314_14750.
dCMP <=> dCDP. ATP + dCMP <=> ADP + dCDP (R01665, EC 2.7.4.25). Catalysed by CMP/dCMP kinase: cmk.
2'-Deoxy-5-hydroxymethylcytidine-5'-diphosphate => 2'-Deoxy-5-hydroxymethylcytidine-5'-triphosphate. 2'-Deoxy-5-hydroxymethylcytidine-5'-diphosphate + ATP <=> 2'-Deoxy-5-hydroxymethylcytidine-5'-triphosphate + ADP (R00139, EC 2.7.4.6). Catalysed by nucleoside-diphosphate kinase: ndk.
Deoxycytidine => Deoxyuridine. Deoxycytidine + H2O <=> Deoxyuridine + Ammonia (R02485, EC 3.5.4.5). Catalysed by cytidine deaminase: Q9314_09960.
dCTP => dUTP. dCTP + H2O <=> dUTP + Ammonia (R02325, EC 3.5.4.13). Catalysed by dCTP deaminase: Q9314_08595.
Cytidine => Uridine. Cytidine + H2O <=> Uridine + Ammonia (R01878, EC 3.5.4.5). Catalysed by cytidine deaminase: Q9314_09960.
5-Methylcytosine => Thymine. 5-Methylcytosine + H2O <=> Thymine + Ammonia (R01411, EC 3.5.4.1). Catalysed by cytosine/creatinine deaminase: Q9314_22825.
2',3'-Cyclic UMP => 3'-UMP. 2',3'-Cyclic UMP + H2O <=> 3'-UMP (R03538, EC 3.1.4.16). Catalysed by 2',3'-cyclic-nucleotide 2'-phosphodiesterase: Q9314_14975.
3'-UMP => Uridine. 3'-UMP + H2O <=> Uridine + Orthophosphate (R01877, EC 3.1.3.6). Catalysed by 5'/3'-nucleotidase: surE.
2',3'-Cyclic CMP => 3'-CMP. 2',3'-Cyclic CMP + H2O <=> 3'-CMP (R03929, EC 3.1.4.16). Catalysed by 2',3'-cyclic-nucleotide 2'-phosphodiesterase: Q9314_14975.
3'-CMP => Cytidine. 3'-CMP + H2O <=> Cytidine + Orthophosphate (R02370, EC 3.1.3.6). Catalysed by 5'/3'-nucleotidase: surE.

## Modules complete in this genome
Pyrimidine degradation, uracil => beta-alanine, thymine => 3-aminoisobutanoate (M00046)
Pyrimidine ribonucleotide biosynthesis, UMP => UDP/UTP,CDP/CTP (M00052)
Deoxyribonucleotide biosynthesis, ADP/GDP/CDP/UDP => dATP/dGTP/dCTP/dUTP (M00053)
Pyrimidine deoxyribonucleotide biosynthesis, UDP => dTTP (M00938)
